Enzyme classification > EC_2 transferases > EC_2.8 transferase transferring sulfur-containing group
Micromonas commoda, MapMan bin assignment (PLAZA 5.0)

Identifier: 50.2.8
Parent bin: Enzyme classification > EC_2 transferases

Genes assigned to this bin (5):
MCO10G007, MCO02G179, MCO09G121, MCO08G137, MCO03G161
